Pathway: Ascorbate and aldarate metabolism - Dactylococcopsis salina
KEGG pathway dsl00053
Organism: Dactylococcopsis salina (Prokaryotes > Bacteria > Cyanobacteriota > Dactylococcopsis)
The steps and any description are KEGG's general ones. This genome's genes are matched to them by orthology.
Only part of this genome's gene assignments is listed here.
Class: Metabolism > Carbohydrate metabolism

## UDP-GlcA/GalA biosynthesis, UDP-Glc => UDP-GlcA => UDP-GalA (module M00999, complete in this genome)
(1) UDP-glucose => UDP-glucuronate. UDP-glucose + H2O + 2 NAD+ <=> UDP-glucuronate + 2 NADH + 2 H+ (R00286, EC 1.1.1.22). Catalysed by UDPglucose 6-dehydrogenase: Dacsa_2257.
(2) UDP-glucuronate <=> UDP-D-galacturonate (R01385, EC 5.1.3.6). Catalysed by UDP-glucuronate 4-epimerase: Dacsa_2179.

## Further reactions
- D-Glucuronolactone <=> D-Glucarate. D-Glucuronolactone + NAD+ + 2 H2O <=> D-Glucarate + NADH + H+ (R02957, EC 1.2.1.3). Catalysed by aldehyde dehydrogenase (NAD+): Dacsa_2552.
- 2,5-Dioxopentanoate <=> 2-Oxoglutarate. 2,5-Dioxopentanoate + NADP+ + H2O <=> 2-Oxoglutarate + NADPH + H+ (R00264, EC 1.2.1.3). Catalysed by aldehyde dehydrogenase (NAD+): Dacsa_2552.

## Modules complete in this genome
- UDP-GlcA/GalA biosynthesis, UDP-Glc => UDP-GlcA => UDP-GalA (M00999)
